A KEGG organism pathway
Organism: Paracoccus seriniphilus (Prokaryotes > Bacteria > Alphaproteobacteria > Paracoccus)
Genes are placed on KEGG's reference pathway by orthology. The organism may not use every step.

## Genes
  JHW44_10915: D-alanine--D-alanine ligase [K01921; EC 6.3.2.4]
  alr (JHW44_08520): alanine racemase [K01775; EC 5.1.1.1]
  murF (JHW44_03955): UDP-N-acetylmuramoyl-tripeptide--D-alanyl-D-alanine ligase [K01929; EC 6.3.2.10]
  JHW44_03960: phospho-N-acetylmuramoyl-pentapeptide-transferase [K01000; EC 2.7.8.13]
  JHW44_10935: UDP-N-acetylglucosamine--N-acetylmuramyl-(pentapeptide) pyrophosphoryl-undecaprenol N-acetylglucosamine transferase [K02563; EC 2.4.1.227]

This pathway is Vancomycin resistance - Paracoccus seriniphilus.
KEGG pathway psew01502
Class: Human Diseases > Drug resistance: antimicrobial
